Organism: Oryza meyeriana var. granulata

Inferred computationally, by protein orthology, from the curated rice pathway; names of forms and residue numbers follow that pathway's proteins.

Steps in order:

(1) Glutamate--cysteine ligase
Inputs: L-Cys + L-Glu + ATP
Outputs: gGluCys + Pi + ADP
Takes place in: cytosol
Catalyst: Homologues of glutamate--cysteine ligase (LOC_OS05G03820.1), glutamate-cysteine ligase activity (EC 6.3.2.2)
Where:
  L-Cys = L-cysteine zwitterion
  L-Glu = L-glutamate(1-)
  gGluCys = L-gamma-glutamyl-L-cysteinate(1-)
  Homologues of glutamate--cysteine ligase (LOC_OS05G03820.1) = any of GrLcomp82343_c0_seq1, GrLcomp88587_c0_seq1, GrLcomp97524_c0_seq1, GrLcomp84375_c0_seq1
Follows, from another pathway: 5-oxoprolinase (ATP-hydrolysing)
Next: step 2

(2) glutathione synthetase
Inputs: gGluCys + ATP + Gly
Outputs: GSH + Pi + ADP
Takes place in: cytosol
Catalyst: Homologues of glutathione synthetase (LOC_OS12G34380.1), glutathione synthase activity (EC 6.3.2.3)
Where:
  Gly = glycine zwitterion
  GSH = glutathionate(1-)
  Homologues of glutathione synthetase (LOC_OS12G34380.1) = any of GrLcomp102143_c0_seq2, GrLcomp102143_c0_seq4, GrLcomp95766_c0_seq2, GrLcomp95766_c0_seq1, GrLcomp102143_c0_seq1, GrLcomp75779_c0_seq1, GrLcomp102143_c0_seq3, GrLcomp88679_c0_seq1

Genes (12): GrLcomp102143_c0_seq1, GrLcomp102143_c0_seq2, GrLcomp102143_c0_seq3, GrLcomp102143_c0_seq4, GrLcomp75779_c0_seq1, GrLcomp82343_c0_seq1, GrLcomp84375_c0_seq1, GrLcomp88587_c0_seq1, GrLcomp88679_c0_seq1, GrLcomp95766_c0_seq1, GrLcomp95766_c0_seq2, GrLcomp97524_c0_seq1

Name of the pathway: Glutathione biosynthesis
Plant Reactome R-OGR-1119483

Parent pathway: Cofactor biosyntheses